UDP-alpha-D-glucuronate biosynthesis in Silvimonas terrae

Class: Nucleotide-sugar biosynthesis. Proteins placed by automatic annotation (unreviewed entries).

Sub-pathway: UDP-alpha-D-glucuronate from UDP-alpha-D-glucose
Step 1 of 1: UDP-glucose 6-dehydrogenase (EC 1.1.1.22). Genes: HNQ50_000673 (A0A840RC41), HNQ50_001519 (A0A840REF3)
  UDP-alpha-D-glucose + 2 NAD(+) + H2O = UDP-alpha-D-glucuronate + 2 NADH + 3 H(+) [RHEA:23596]
